Path2Models BMID000000140786: Pentose phosphate pathway
Organism: Burkholderia phytofirmans (strain DSM 17436 / PsJN)
37 reactions and 71 genes.
The model assigns no subsystems; reactions are grouped by the KEGG pathway of their KEGG reaction, so a group may be only a fragment of its pathway. Arrows are two-way because the pipeline did not curate directions.

- D-fructofuranose 1,6-bisphosphate(4-) <=> D-glyceraldehyde 3-phosphate + glycerone phosphate in the intracellular. D-fructose-1,6-bisphosphate D-glyceraldehyde-3-phosphate-lyase (glycerone-phosphate-forming) (EC 4.1.2.13), encoded by Bphyt_2128 or Bphyt_3275 or MetaCyc_GJEX_6001_MONOMER or MetaCyc_GJEX_2148_MONOMER or MetaCyc_GJEX_3320_MONOMER.
- pyruvate + D-glyceraldehyde 3-phosphate <=> 2-dehydro-3-deoxy-6-phosphonato-D-gluconate(3-) in the intracellular. 2-dehydro-3-deoxy-D-gluconate-6-phosphate D-glyceraldehyde-3-phosphate-lyase (EC 4.1.2.-, 4.1.2.14), encoded by Bphyt_3369 or MetaCyc_GJEX_3415_MONOMER.
- H(+) + 2-dehydro-3-deoxy-6-phosphonato-D-gluconate(3-) + ADP <=> ATP + 2-dehydro-3-deoxy-D-gluconate in the intracellular. ATP:2-dehydro-3-deoxy-D-gluconate 6-phosphotransferase (EC 2.7.1.45), encoded by Bphyt_1849 or Bphyt_2278.
- H2O + 2-dehydro-3-deoxy-6-phosphonato-D-gluconate(3-) <=> 6-phosphonatooxy-D-gluconate in the intracellular. 6-Phospho-D-gluconate hydro-lyase(2-dehydro-3-deoxy-6-phospho-D-gluconate-forming) (EC 4.2.1.12), encoded by Bphyt_3370 or MetaCyc_GJEX_3416_MONOMER.
- CO(2) + D-ribulose 5-phosphate(2-) + NADPH <=> 6-phosphonatooxy-D-gluconate + NADP(+) in the intracellular. 6-phospho-D-gluconate:NADP+ 2-oxidoreductase (decarboxylating) (EC 1.1.1.-, 1.1.1.44), encoded by Bphyt_5277 or Bphyt_5973 or MetaCyc_GJEX_6045_MONOMER or MetaCyc_GJEX_5234_MONOMER or MetaCyc_GJEX_6519_MONOMER or MetaCyc_GJEX_2336_MONOMER or MetaCyc_GJEX_3747_MONOMER.
- H2O + 6-O-phosphono-D-glucono-1,5-lactone <=> H(+) + 6-phosphonatooxy-D-gluconate in the intracellular. 6-Phospho-D-glucono-1,5-lactone lactonohydrolase (EC 3.1.1.31), encoded by Bphyt_1026 or Bphyt_1242 or MetaCyc_GJEX_1031_MONOMER or MetaCyc_GJEX_1248_MONOMER.
- H(+) + 6-phosphonatooxy-D-gluconate + ADP <=> ATP + D-gluconate in the intracellular. ATP:D-Gluconate 6-phosphotransferase (EC 2.7.1.12), encoded by Bphyt_3367 or MetaCyc_GJEX_3413_MONOMER.
- H2O + D-glucono-1,5-lactone <=> H(+) + D-gluconate in the intracellular. D-Glucono-1,5-lactone lactonohydrolase (EC 3.1.1.17), encoded by Bphyt_4278 or MetaCyc_GJEX_4341_MONOMER.
- H(+) + D-gluconate + FAD <=> H(+) + FADH2 + 2-dehydro-D-gluconate in the intracellular. D-Gluconate:(acceptor) 2-oxidoreductase (EC 1.1.99.3), encoded by Bphyt_0228 or Bphyt_4639 or Bphyt_4640 or Bphyt_6209 or Bphyt_6210 or Bphyt_2276.
- H(+) + 2-dehydro-D-gluconate + NADPH <=> D-gluconate + NADP(+) in the intracellular. D-gluconate:NADP+ 2-oxidoreductase (EC 1.1.1.215), encoded by Bphyt_2276 or Bphyt_0228 or Bphyt_4639 or Bphyt_4640 or Bphyt_6209 or Bphyt_6210.
- H(+) + 6-O-phosphono-D-glucono-1,5-lactone + NADPH <=> NADP(+) + beta-D-glucose 6-phosphate(2-) in the intracellular. D-glucose-6-phosphate:NADP+ 1-oxidoreductase (EC 1.1.1.49), encoded by Bphyt_1027 or Bphyt_4908 or Bphyt_7097 or MetaCyc_GJEX_1032_MONOMER or MetaCyc_GJEX_4976_MONOMER or MetaCyc_GJEX_7174_MONOMER.
- alpha-D-glucose 6-phosphate(2-) <=> beta-D-glucose 6-phosphate(2-) in the intracellular. alpha-D-Glucose 6-phosphate ketol-isomerase (EC 5.1.3.15, 5.3.1.9), encoded by Bphyt_1914.
- H(+) + D-glucono-1,5-lactone + NADPH <=> beta-D-glucose + NADP(+) in the intracellular. beta-D-Glucose:NADP+ 1-oxoreductase (EC 1.1.1.119, 1.1.1.47), encoded by Bphyt_7232 or MetaCyc_GJEX_1324_MONOMER.
- H(+) + NADH(2-) + D-glucono-1,5-lactone <=> beta-D-glucose + NAD(+) in the intracellular. beta-D-Glucose:NAD+ 1-oxoreductase (EC 1.1.1.118, 1.1.1.47), encoded by Bphyt_7232.
- beta-D-glucose + dioxygen <=> hydrogen peroxide + D-glucono-1,5-lactone in the intracellular. beta-D-Glucose:oxygen 1-oxidoreductase (EC 1.1.3.4, 1.1.3.5), encoded by Bphyt_7232.
- D-glucono-1,5-lactone + Ubiquinol <=> D-glucopyranose + Ubiquinone in the intracellular. D-glucose:ubiquinone oxidoreductase (EC 1.1.5.2), encoded by Bphyt_1682.
- AH2 + D-glucono-1,5-lactone <=> D-glucopyranose + an oxidized electron acceptor in the intracellular. D-glucose:acceptor 1-oxidoreductase (EC 1.1.99.10, 1.1.99.35), encoded by Bphyt_1682.
- H(+) + 6-phospho-2-dehydro-D-gluconate(3-) + NADPH <=> 6-phosphonatooxy-D-gluconate + NADP(+) in the intracellular. 6-phospho-D-gluconate:NADP+ 2-oxidoreductase (EC 1.1.1.43), encoded by MetaCyc_GJEX_4702_MONOMER.
- H(+) + 6-phospho-2-dehydro-D-gluconate(3-) + ADP <=> ATP + 2-dehydro-D-gluconate in the intracellular. ATP:2-dehydro-D-gluconate 6-phosphate (EC 2.7.1.13), encoded by MetaCyc_GJEX_2298_MONOMER.
- D-glyceraldehyde 3-phosphate + acetaldehyde <=> 2-deoxy-D-ribofuranose 5-phosphate(2-) in the intracellular. 2-deoxy-D-ribose-5-phosphate acetaldehyde-lyase (D-glyceraldehyde-3-phosphate-forming) (EC 4.1.2.4), encoded by Bphyt_5196 or MetaCyc_GJEX_5269_MONOMER.
- H(+) + 2-deoxy-D-ribofuranose 5-phosphate(2-) + ADP <=> ATP + Deoxyribose in the intracellular. R02750 (EC 2.7.1.15), encoded by Bphyt_4160 or Bphyt_5194.
- 2-deoxy-alpha-D-ribose 1-phosphate(2-) <=> 2-deoxy-D-ribofuranose 5-phosphate(2-) in the intracellular. 2-deoxy-D-ribose 1-phosphate 1,5-phosphomutase (EC 5.4.2.7), no gene assigned.
- sedoheptulose 7-phosphate(2-) + D-glyceraldehyde 3-phosphate <=> D-xylulose 5-phosphate(2-) + D-ribose 5-phosphate in the intracellular. Sedoheptulose-7-phosphate:D-glyceraldehyde-3-phosphate glycolaldehyde transferase (EC 2.2.1.1), encoded by Bphyt_3391 or Bphyt_5299 or Bphyt_6138 or Bphyt_6139 or Bphyt_6143 or MetaCyc_GJEX_5372_MONOMER or MetaCyc_GJEX_6215_MONOMER or MetaCyc_GJEX_3437_MONOMER.
- H(+) + AMP + 5-phosphoribosyl diphosphate <=> ATP + D-ribose 5-phosphate in the intracellular. ATP:D-ribose-5-phosphate diphosphotransferase (EC 2.7.6.1), encoded by Bphyt_0585 or MetaCyc_GJEX_587_MONOMER.
- H(+) + ADP + D-ribose 5-phosphate <=> ATP + beta-D-ribose in the intracellular. ATP:D-ribose 5-phosphotransferase (EC 2.7.1.15), encoded by Bphyt_4160 or Bphyt_5194.
- D-ribulose 5-phosphate(2-) <=> D-ribose 5-phosphate in the intracellular. D-ribose-5-phosphate aldose-ketose-isomerase (EC 5.3.1.20, 5.3.1.6), encoded by Bphyt_1709 or MetaCyc_GJEX_1724_MONOMER.
- alpha-D-ribose 1-phosphate(2-) <=> D-ribose 5-phosphate in the intracellular. D-Ribose 1,5-phosphomutase (EC 5.4.2.2, 5.4.2.7), encoded by Bphyt_0920.
- D-xylulose 5-phosphate(2-) <=> D-ribulose 5-phosphate(2-) in the intracellular. D-Ribulose-5-phosphate 3-epimerase (EC 5.1.3.1), encoded by Bphyt_3494 or MetaCyc_GJEX_3546_MONOMER.
- D-xylulose 5-phosphate(2-) + D-erythrose 4-phosphate(2-) <=> D-glyceraldehyde 3-phosphate + beta-D-fructofuranose 6-phosphate(2-) in the intracellular. D-Fructose 6-phosphate:D-glyceraldehyde-3-phosphate glycolaldehyde transferase (EC 2.2.1.1), encoded by Bphyt_3391 or Bphyt_5299 or Bphyt_6138 or Bphyt_6139 or Bphyt_6143 or MetaCyc_GJEX_5372_MONOMER or MetaCyc_GJEX_6215_MONOMER or MetaCyc_GJEX_3437_MONOMER.
- D-erythrose 4-phosphate(2-) + beta-D-fructofuranose 6-phosphate(2-) <=> sedoheptulose 7-phosphate(2-) + D-glyceraldehyde 3-phosphate in the intracellular. sedoheptulose-7-phosphate:D-glyceraldehyde-3-phosphate glyceronetransferase (EC 2.2.1.2), encoded by Bphyt_1228 or MetaCyc_GJEX_1234_MONOMER.
- H2O + acetyl phosphate(2-) + D-glyceraldehyde 3-phosphate <=> D-xylulose 5-phosphate(2-) + phosphate in the intracellular. D-Xylulose 5-phosphate D-glyceraldehyde-3-phosphate-lyase (adding phosphate; acetyl-phosphate-forming) (EC 4.1.2.22, 4.1.2.9), encoded by Bphyt_5273 or MetaCyc_GJEX_5346_MONOMER.
- H2O + D-fructofuranose 1,6-bisphosphate(4-) <=> beta-D-fructofuranose 6-phosphate(2-) + phosphate in the intracellular. D-Fructose-1,6-bisphosphate 1-phosphohydrolase (EC 3.1.3.11), encoded by Bphyt_3071 or MetaCyc_GJEX_3109_MONOMER.
- beta-D-fructofuranose 6-phosphate(2-) <=> alpha-D-glucose 6-phosphate(2-) in the intracellular. alpha-D-Glucose 6-phosphate ketol-isomerase (EC 5.3.1.9), encoded by Bphyt_1914 or MetaCyc_GJEX_1934_MONOMER.
- H(+) + D-fructofuranose 1,6-bisphosphate(4-) + ADP <=> ATP + beta-D-fructofuranose 6-phosphate(2-) in the intracellular. ATP:D-fructose-6-phosphate 1-phosphotransferase (EC 2.7.1.11), encoded by Bphyt_3071.
- H(+) + AMP + D-fructofuranose 1,6-bisphosphate(4-) <=> ADP + beta-D-fructofuranose 6-phosphate(2-) in the intracellular. ADP:D-fructose-6-phosphate 1-phosphotransferase (EC 2.7.1.146), encoded by Bphyt_3071.
- 5-phosphoribosyl diphosphate + ADP <=> ATP + alpha-D-ribose 1,5-bisphosphate in the intracellular. ATP:ribose-1,5-bisphosphate phosphotransferase (EC 2.7.4.23), encoded by Bphyt_5937.
- H(+) + 2-phospho-D-glycerate + ADP <=> D-glycerate + ATP in the intracellular. ATP:(R)-glycerate 2-phosphotransferase (EC 2.7.1.165, 2.7.1.31), no gene assigned.